Pyrroloquinoline quinone biosynthesis in Pseudomonas baltica

Class: Cofactor biosynthesis. Proteins placed by automatic annotation (unreviewed entries).

Member: pyrroloquinoline-quinone synthase (EC 1.3.3.11). Genes: pqqC (H7993_19270, A0A7X1G8N8)
  6-(2-amino-2-carboxyethyl)-7,8-dioxo-1,2,3,4,7,8-hexahydroquinoline-2,4-dicarboxylate + 3 O2 = pyrroloquinoline quinone + 2 H2O2 + 2 H2O + H(+) [RHEA:10692]
Member: PqqA peptide cyclase (EC 1.21.98.4). Genes: pqqE (H7993_19280, A0A7X1G8N7)
  [PQQ precursor protein] + S-adenosyl-L-methionine = E-Y cross-linked-[PQQ precursor protein] + 5'-deoxyadenosine + L-methionine + H(+) [RHEA:56836]
Other members. Genes: pqqB (H7993_19265, A0A7X1G8N2), pqqF (H7993_19255, A0A7X1G8P3), pqqD (H7993_19275, A0A7X1G8R4), pqqA (H7993_19260, A0A7X1GAF3)
